L-proline degradation into L-glutamate in Lachnellula occidentalis

Class: Amino-acid degradation. Proteins placed by automatic annotation (unreviewed entries).

Sub-pathway: L-glutamate from L-proline
Step 2 of 2: L-glutamate gamma-semialdehyde dehydrogenase (EC 1.2.1.88). Genes: prnC (LOCC1_G004845, A0A8H8S476)
  L-glutamate 5-semialdehyde + NAD(+) + H2O = L-glutamate + NADH + 2 H(+) [RHEA:30235]
